fwgem Scytosiphon promiscuus MALE: L-dopa and L-dopachrome biosynthesis
Organism: Scytosiphon promiscuus
3 reactions and 2 genes.

- L-tyrosine + dioxygen -> dopaquinone + H2O in the cytosol. L-Tyrosine,L-dopa:oxygen oxidoreductase, encoded by (S_promiscuus_M_contig55_15558_1) or (S_promiscuus_M_contig42_13195_1).
- dopaquinone + leucodopachrome -> L-dopachrome + L-dopa in the cytosol. rxn02609, no gene assigned.
- dopaquinone -> H+ + leucodopachrome in the cytosol. rxn11972, no gene assigned.

Genes: S_promiscuus_M_contig55_15558_1, S_promiscuus_M_contig42_13195_1